Organism: Candidatus Syntrophocurvum alkaliphilum, genome GCF_009734445.1 (Clostridia); 2 of 6 orthologous groups of one pathway present.

- RnfB, Na+-translocating ferredoxin:NAD+ oxidoreductase RNF, RnfB subunit (COG2878; EC 7.2.1.2): SYNTR_RS02050 (WP_156202956.1, 586 aa)
- RnfC, Na+-translocating ferredoxin:NAD+ oxidoreductase  RNF, RnfC subunit (COG4656; EC 7.2.1.2): SYNTR_RS01270 (WP_156202810.1, 301 aa)
Not found in this genome: RnfA (COG4657), RnfD (COG4658), RnfE (COG4660), RnfG (COG4659)

Pathway or system: Na+-translocating Fd:NADH oxidoreductase.
